Pectin degradation in Octadecabacter antarcticus 307

Class: Glycan metabolism. Proteins placed by automatic annotation (unreviewed entries).

Sub-pathway: 2-dehydro-3-deoxy-D-gluconate from pectin
Step 4 of 5: 5-dehydro-4-deoxy-D-glucuronate isomerase (EC 5.3.1.17). Genes: kduI (OAN307_c00370, M9R226)
  5-dehydro-4-deoxy-D-glucuronate = 3-deoxy-D-glycero-2,5-hexodiulosonate [RHEA:23896]
